Histidine metabolism in Micrococcus luteus RIT304
Subsystem of AGORA2 Micrococcus luteus RIT304, a genome-scale metabolic model of Micrococcus luteus RIT304, version 2.01. It holds 15 reactions and 19 genes.
Reactions are grouped by the subsystem they have in other AGORA2 strains.

- ATP + 5-Phospho-alpha-D-ribose 1-diphosphate -> Diphosphate + 1-(5-Phosphoribosyl)-ATP in the cytoplasm. ATP phosphoribosyltransferase (EC 2.4.2.17), encoded by Micrococcus_luteus_RIT304__.RAST.CDS.1128.
- Water + 1-(5-Phosphoribosyl)-ATP -> proton + Diphosphate + 1-(5-Phosphoribosyl)-AMP in the cytoplasm. phosphoribosyl-ATP pyrophosphatase (EC 3.6.1.31), encoded by Micrococcus_luteus_RIT304__.RAST.CDS.1125 and Micrococcus_luteus_RIT304__.RAST.CDS.1129.
- Water + 1-(5-Phosphoribosyl)-AMP -> 1-(5-Phosphoribosyl)-5-[(5-phosphoribosylamino)methylideneamino]imidazole-4-carboxamide in the cytoplasm. phosphoribosyl-AMP cyclohydrolase (EC 3.5.4.19), encoded by Micrococcus_luteus_RIT304__.RAST.CDS.1125 and Micrococcus_luteus_RIT304__.RAST.CDS.1129.
- 1-(5-Phosphoribosyl)-5-[(5-phosphoribosylamino)methylideneamino]imidazole-4-carboxamide <-> 5-[(5-phospho-1-deoxyribulos-1-ylamino)methylideneamino]-1-(5-phosphoribosyl)imidazole-4-carboxamide in the cytoplasm. 1-(5-phosphoribosyl)-5-[(5-phosphoribosylamino)methylideneamino)imidazole-4-carboxamide isomerase (EC 5.3.1.16), encoded by Micrococcus_luteus_RIT304__.RAST.CDS.1309.
- L-glutamine + 5-[(5-phospho-1-deoxyribulos-1-ylamino)methylideneamino]-1-(5-phosphoribosyl)imidazole-4-carboxamide -> 5-Amino-1-(5-Phospho-D-ribosyl)imidazole-4-carboxamide + D-erythro-1-(Imidazol-4-yl)glycerol 3-phosphate + L-glutamate + proton in the cytoplasm. Imidazole-glycerol-3-phosphate synthase (EC 2.4.2.-), encoded by Micrococcus_luteus_RIT304__.RAST.CDS.1127 and Micrococcus_luteus_RIT304__.RAST.CDS.1307.
- D-erythro-1-(Imidazol-4-yl)glycerol 3-phosphate -> Water + 3-(Imidazol-4-yl)-2-oxopropyl phosphate in the cytoplasm. imidazoleglycerol-phosphate dehydratase (EC 4.2.1.19), encoded by Micrococcus_luteus_RIT304__.RAST.CDS.1306.
- 2-Oxoglutarate + L-Histidinol phosphate <-> L-glutamate + 3-(Imidazol-4-yl)-2-oxopropyl phosphate in the cytoplasm. Histidinol-phosphate aminotransferase (EC 2.6.1.9), encoded by Micrococcus_luteus_RIT304__.RAST.CDS.1305 and Micrococcus_luteus_RIT304__.RAST.CDS.1286.
- Water + L-Histidinol phosphate -> L-Histidinol + hydrogenphosphate in the cytoplasm. histidinol-phosphatase (EC 3.1.3.15), encoded by Micrococcus_luteus_RIT304__.RAST.CDS.694.
- L-Histidinol + Nicotinamide adenine dinucleotide <-> proton + L-Histidinal + Nicotinamide adenine dinucleotide - reduced in the cytoplasm. L-histidinol:NAD+ oxidoreductase, encoded by Micrococcus_luteus_RIT304__.RAST.CDS.1168.
- Water + L-Histidinal + Nicotinamide adenine dinucleotide -> 2 proton + L-histidine + Nicotinamide adenine dinucleotide - reduced in the cytoplasm. L-histidinal:NAD+ oxidoreductase, encoded by Micrococcus_luteus_RIT304__.RAST.CDS.1168.
- L-histidine -> Ammonium + Urocanate in the cytoplasm. Histidase (EC 4.3.1.3), encoded by Micrococcus_luteus_RIT304__.RAST.CDS.2271.
- Water + Urocanate -> 4-Imidazolone-5-propanoate in the cytoplasm. Urocanase (EC 4.2.1.49), encoded by Micrococcus_luteus_RIT304__.RAST.CDS.2218.
- 4-Imidazolone-5-propanoate + Water -> N-Formimidoyl-L-glutamate + proton in the cytoplasm. Imidazolonepropionase (EC 3.5.2.7), encoded by Micrococcus_luteus_RIT304__.RAST.CDS.2272.
- N-Formimidoyl-L-glutamate + Water + proton -> Formamide + L-glutamate in the cytoplasm. formimidoylglutamase (EC 3.5.3.8), encoded by Micrococcus_luteus_RIT304__.RAST.CDS.2266.
- Water + imidazole-4-acetaldehyde + Nicotinamide adenine dinucleotide -> 2 proton + imidazol-4-ylacetate + Nicotinamide adenine dinucleotide - reduced in the cytoplasm. Imidazole Acetaldeyde Dehydrogenase (EC 1.2.1.3), encoded by Micrococcus_luteus_RIT304__.RAST.CDS.2245 or Micrococcus_luteus_RIT304__.RAST.CDS.387 or Micrococcus_luteus_RIT304__.RAST.CDS.1518 or Micrococcus_luteus_RIT304__.RAST.CDS.109.